# Protein homeostasis > protein quality control > smallHsp holdase chaperone activities > class-P protein

Organism: Aegilops tauschii
Source: MapMan bin assignment (PLAZA 5.0)

Genes assigned to this bin (1):
- AET4Gv20569700

Identifier: 19.1.8.11
Parent bin: Protein homeostasis > protein quality control > smallHsp holdase chaperone activities
